L-phenylalanine degradation in Glossina pallidipes

Class: Amino-acid degradation. Proteins placed by automatic annotation (unreviewed entries).

Sub-pathway: acetoacetate and fumarate from L-phenylalanine
Step 2 of 6: tyrosine transaminase (EC 2.6.1.5); aromatic-amino-acid transaminase (EC 2.6.1.57). Genes: GPAI015628 (A0A1A9ZIH0)
  L-tyrosine + 2-oxoglutarate = 3-(4-hydroxyphenyl)pyruvate + L-glutamate [RHEA:15093]
Step 4 of 6: homogentisate 1,2-dioxygenase (EC 1.13.11.5). Genes: GPAI030989 (A0A1B0A0U1)
  homogentisate + O2 = 4-maleylacetoacetate + H(+) [RHEA:15449]
Step 5 of 6: maleylacetoacetate isomerase (EC 5.2.1.2); glutathione transferase (EC 2.5.1.18). Genes: GPAI018076 (A0A1A9ZM80)
  4-maleylacetoacetate = 4-fumarylacetoacetate [RHEA:14817]
  RX + glutathione = an S-substituted glutathione + a halide anion + H(+) [RHEA:16437]
Step 6 of 6: fumarylacetoacetase (EC 3.7.1.2). Genes: GPAI023188 (A0A1A9ZRZ4)
  4-fumarylacetoacetate + H2O = acetoacetate + fumarate + H(+) [RHEA:10244]
